One subsystem of Aeromonas_bestiarum_S6_bc6_testmultiplegenomes (TheMEMOLab/SalmonMicrobialGenomeAtlas_SMGA), a genome-scale metabolic model of Aeromonas bestiarum: 4 reactions and 4 genes.

1. Adenine Phosphoribosyltransferase, EC 2.4.2.7, 2.4.2.8
   Adenine + 5-Phospho-alpha-D-ribose 1-diphosphate -> AMP + Diphosphate  (cytosol)
   Genes: Aeromonas_bestiarum_S6_bc6__testmultiplegenomes.RAST.CDS.1391

2. Guanine Phosphoribosyltransferase, EC 2.4.2.22, 2.4.2.7, 2.4.2.8
   Guanine + 5-Phospho-alpha-D-ribose 1-diphosphate -> GMP + Diphosphate  (cytosol)
   Genes: Aeromonas_bestiarum_S6_bc6__testmultiplegenomes.RAST.CDS.4433 or Aeromonas_bestiarum_S6_bc6__testmultiplegenomes.RAST.CDS.4538

3. Hypoxanthine Phosphoribosyltransferase (Hypoxanthine), EC 2.4.2.8
   Hypoxanthine + 5-Phospho-alpha-D-ribose 1-diphosphate -> IMP + Diphosphate  (cytosol)
   Genes: Aeromonas_bestiarum_S6_bc6__testmultiplegenomes.RAST.CDS.4433

4. uracil phosphoribosyltransferase, EC 2.4.2.9
   5-Phospho-alpha-D-ribose 1-diphosphate + uracil -> Diphosphate + UMP  (cytosol)
   Genes: Aeromonas_bestiarum_S6_bc6__testmultiplegenomes.RAST.CDS.597

Subsystem: Nucleotide salvage pathway